Photosynthesis > photophosphorylation > chlororespiration > NADH dehydrogenase-like (NDH) complex > assembly and maintenance > assembly factor (NDF5)
Allium sativum, MapMan bin assignment (PLAZA 5.0)

Identifier: 1.1.8.1.6.7
Parent bin: Photosynthesis > photophosphorylation > chlororespiration > NADH dehydrogenase-like (NDH) complex > assembly and maintenance

Genes assigned to this bin (1):
- Asa3G03303
